Starch and sucrose metabolism in Vibrio mangrovi CECT 7927
Subsystem of EMBL GEMs Vibrio mangrovi CECT 7927, a genome-scale metabolic model of Vibrio mangrovi CECT 7927. It holds 3 reactions and 2 genes.
The model file names no subsystems; reactions are grouped by the subsystem or pathway that their identifiers have in BiGG, VMH, KEGG or MetaCyc, so a group may be only a fragment of its pathway.

reaction | equation | compartment | EC | gene rule | PMID
Beta-glucosidase | H2O + Cellobiose → 2 D-Glucose | cytosol | 3.2.1.74 | WP_087480988.1 | -
Maltose 6  phosphate glucosidase | H2O + Maltose 6'-phosphate → D-Glucose 6-phosphate + D-Glucose | cytosol | 3.2.1.122 | - | -
Alpha glucosidase | H2O + Maltose → 2 D-Glucose | cytosol | 3.2.1.20 | WP_087482889.1 | -

Genes: WP_087480988.1, WP_087482889.1